# Protein biosynthesis > ribosome biogenesis > small ribosomal subunit (SSU) > SSU proteome > component RPS17

Organism: Solanum tuberosum
Source: MapMan bin assignment (PLAZA 5.0)

Genes assigned to this bin (3):
- LOC102581235 (40S ribosomal protein S17-like)
- LOC102583185 (40S ribosomal protein S17)
- PGSC0003DMG400007599

Identifier: 17.1.3.1.19
Parent bin: Protein biosynthesis > ribosome biogenesis > small ribosomal subunit (SSU) > SSU proteome
